Alanine, aspartate and glutamate metabolism - Aliarcobacter butzleri RM4018
KEGG pathway abu00250
Organism: Aliarcobacter butzleri RM4018 (Prokaryotes > Bacteria > Campylobacterota > Aliarcobacter)
Derived from the reference map by orthology, which does not show that the pathway is active here.
Class: Metabolism > Amino acid metabolism

Reactions:
- L-Glutamate <=> Ammonia + 2-Oxoglutarate. L-Glutamate + NADP+ + H2O <=> 2-Oxoglutarate + Ammonia + NADPH + H+ (R00248, EC 1.4.1.13, 1.4.1.4). Catalysed by glutamate dehydrogenase (NADP+): gdhA (Abu_0287); glutamate synthase (NADPH) large chain: gltB (Abu_1827); glutamate synthase (NADPH) small chain: gltD (Abu_1826).
- L-Glutamine + 2-Oxoglutarate => L-Glutamate. 2 L-Glutamate + NADP+ <=> L-Glutamine + 2-Oxoglutarate + NADPH + H+ (R00114, EC 1.4.1.13). Catalysed by glutamate synthase (NADPH) large chain: gltB; glutamate synthase (NADPH) small chain: gltD.
- L-Glutamate => L-Glutamine. ATP + L-Glutamate + Ammonia <=> ADP + Orthophosphate + L-Glutamine (R00253, EC 6.3.1.2). Catalysed by glutamine synthetase: glnA (Abu_1903).
- L-Glutamine => Ammonia + L-Glutamate. L-Glutamine + H2O <=> L-Glutamate + Ammonia (R00256, EC 3.5.1.2, 6.3.5.5). Catalysed by glutaminase: glsA (Abu_2331); carbamoyl-phosphate synthase large subunit: carB (Abu_1372); carbamoyl-phosphate synthase small subunit: carA (Abu_0130); phosphoribosylformylglycinamidine synthase subunit PurQ / glutaminase: purQ (Abu_2123).
- L-Glutamine => Carbamoyl phosphate. 2 ATP + L-Glutamine + HCO3- + H2O <=> 2 ADP + Orthophosphate + L-Glutamate + Carbamoyl phosphate (R00575, EC 6.3.5.5). Catalysed by carbamoyl-phosphate synthase large subunit: carB; carbamoyl-phosphate synthase small subunit: carA.
- 2-Oxoglutaramate => 2-Oxoglutarate. 2-Oxoglutaramate + H2O <=> 2-Oxoglutarate + Ammonia (R00269, EC 3.5.1.3). Catalysed by omega-amidase: Abu_1765.
- L-Glutamine => D-Glucosamine 6-phosphate. L-Glutamine + D-Fructose 6-phosphate <=> L-Glutamate + D-Glucosamine 6-phosphate (R00768, EC 2.6.1.16). Catalysed by glutamine---fructose-6-phosphate transaminase (isomerizing): glmS (Abu_0444).
- L-Glutamine => 5-Phosphoribosylamine. 5-Phosphoribosylamine + Diphosphate + L-Glutamate <=> L-Glutamine + 5-Phospho-alpha-D-ribose 1-diphosphate + H2O (R01072, EC 2.4.2.14). Catalysed by amidophosphoribosyltransferase: purF (Abu_2088).
- 2-Oxosuccinamate => Oxaloacetate. 2-Oxosuccinamate + H2O <=> Oxaloacetate + Ammonia (R00348, EC 3.5.1.3). Catalysed by omega-amidase: Abu_1765.
- L-Aspartate <=> Oxaloacetate. L-Aspartate + 2-Oxoglutarate <=> Oxaloacetate + L-Glutamate (R00355, EC 2.6.1.1). Catalysed by aspartate aminotransferase: aspB3 (Abu_0925).
- L-Aspartate => Oxaloacetate. L-Aspartate + H2O + Oxygen <=> Oxaloacetate + Ammonia + Hydrogen peroxide (R00357, EC 1.4.3.16). Catalysed by L-aspartate oxidase: nadB (Abu_0922).
- L-Asparagine => L-Aspartate. L-Asparagine + H2O <=> L-Aspartate + Ammonia (R00485, EC 3.5.1.1). Catalysed by L-asparaginase: Abu_1580.
- L-Aspartate => Fumarate. L-Aspartate <=> Fumarate + Ammonia (R00490, EC 4.3.1.1). Catalysed by aspartate ammonia-lyase: aspA (Abu_1581).
- L-Aspartate <=> L-Asparagine. ATP + L-Aspartate + L-Glutamine + H2O <=> AMP + Diphosphate + L-Asparagine + L-Glutamate (R00578, EC 6.3.5.4). Catalysed by asparagine synthase (glutamine-hydrolysing): asnB1 (Abu_0045), asnB2 (Abu_0668), asnB (Abu_0678).
- L-Aspartate => N6-(1,2-Dicarboxyethyl)-AMP. GTP + IMP + L-Aspartate <=> GDP + Orthophosphate + N6-(1,2-Dicarboxyethyl)-AMP (R01135, EC 6.3.4.4). Catalysed by adenylosuccinate synthase: purA (Abu_0132).
- N6-(1,2-Dicarboxyethyl)-AMP => Fumarate. N6-(1,2-Dicarboxyethyl)-AMP <=> Fumarate + AMP (R01083, EC 4.3.2.2). Catalysed by adenylosuccinate lyase: purB (Abu_0019).
- L-Aspartate => N-Carbamoyl-L-aspartate. Carbamoyl phosphate + L-Aspartate <=> Orthophosphate + N-Carbamoyl-L-aspartate (R01397, EC 2.1.3.2). Catalysed by aspartate carbamoyltransferase catalytic subunit: pyrB (Abu_0261).
- L-Aspartate => N-(L-Arginino)succinate. ATP + L-Citrulline + L-Aspartate <=> AMP + Diphosphate + N-(L-Arginino)succinate (R01954, EC 6.3.4.5). Catalysed by argininosuccinate synthase: argG (Abu_1279).
- N-(L-Arginino)succinate => Fumarate. N-(L-Arginino)succinate <=> Fumarate + L-Arginine (R01086, EC 4.3.2.1). Catalysed by argininosuccinate lyase: argH (Abu_0616).
